One subsystem of EMBL GEMs Knoellia flava TL1, a genome-scale metabolic model of Knoellia flava TL1: 3 reactions and 4 genes.
The model file names no subsystems; reactions are grouped by the subsystem or pathway that their identifiers have in BiGG, VMH, KEGG or MetaCyc, so a group may be only a fragment of its pathway.

- ATP + CoA + Hexadecanoate (n-C16:0) → AMP + Palmitoyl-CoA (n-C16:0CoA) + Diphosphate in the cytosol. Fatty acid  CoA ligase  hexadecanoate (EC 6.2.1.3), encoded by WP_035945898.1 or WP_035949283.1 or WP_035950900.1 or WP_052117362.1.
- ATP + CoA + Hexadecenoate (n-C16:1) → AMP + Hexadecenoyl-CoA (n-C16:1CoA) + Diphosphate in the cytosol. Fatty acid  CoA ligase  hexadecenoate, encoded by WP_035945898.1 or WP_035949283.1 or WP_035950900.1.
- ATP + CoA + Octadecenoate (n-C18:1) → AMP + Octadecenoyl-CoA (n-C18:1CoA) + Diphosphate in the cytosol. Fatty acid  CoA ligase  octadecenoate, encoded by WP_035945898.1 or WP_035949283.1 or WP_035950900.1.

Subsystem: Fatty acid activation